Phenylpropanoid biosynthesis in unclassified Faecalibacterium (metagenomic species pangenome msp_0778)
Subsystem of Gut microbiome atlas model msp_0778, a genome-scale metabolic model of unclassified Faecalibacterium (metagenomic species pangenome msp_0778). It holds 3 reactions.
The model file names no subsystems; reactions are grouped by the subsystem or pathway that their identifiers have in BiGG, VMH, KEGG or MetaCyc, so a group may be only a fragment of its pathway.

- H+ + 4-Coumarate → CO2 + 4-Vinylphenol in the cytosol. phenylacrylic acid decarboxylase (EC 4.1.1.-), no gene assigned.
- H+ + Caffeate → CO2 + 3,4-Dihydroxystyrene in the cytosol. rxn02415 (EC 4.1.1.-), no gene assigned.
- H2O + beta-D-Glucosyl-2-coumarinate → D-Glucose + 2-Coumarinate in the cytosol. beta-D-Glucosyl-2-coumarinate glucohydrolase (EC 3.2.1.21), no gene assigned.